Hydrogen sulfide biosynthesis in Rariglobus hedericola

Class: Sulfur metabolism. Proteins placed by automatic annotation (unreviewed entries).

Sub-pathway: sulfite from sulfate
Step 2 of 3: adenylyl-sulfate kinase (EC 2.7.1.25). Genes: cysC (FPL22_04215, A0A556QPE0)
  adenosine 5'-phosphosulfate + ATP = 3'-phosphoadenylyl sulfate + ADP + H(+) [RHEA:24152]
Step 3 of 3: phosphoadenylyl-sulfate reductase (thioredoxin) (EC 1.8.4.8). Genes: cysH (FPL22_07405, A0A556QR49)
  [thioredoxin]-disulfide + sulfite + adenosine 3',5'-bisphosphate + 2 H(+) = [thioredoxin]-dithiol + 3'-phosphoadenylyl sulfate [RHEA:11724]
